1,2-propanediol degradation in Sporomusa malonica

Class: Polyol metabolism. Proteins placed by automatic annotation (unreviewed entries).

Member: phosphate propanoyltransferase (EC 2.3.1.222). Genes: SAMN04488500_101276 (A0A1W1YFT5), SAMN04488500_10519 (A0A1W2A4L2), SAMN04488500_10761 (A0A1W2BCR2)
  propanoyl-CoA + phosphate = propanoyl phosphate + CoA [RHEA:28046]
